BRMS1: predicted functional interactions
Reactome functional interaction network. Organism: Homo sapiens.

- BRMS1 has a predicted functional interaction (classifier score) with BRMS1L (1.00), CIC (0.91), CSNK2A1 (0.89), DRAP1 (0.91), EP300 (0.90), FOXK1 (0.88), FOXK2 (0.93), HDAC10 (0.90), HDAC3 (0.90), HDAC4 (0.89), HDAC5 (0.93), HDAC6 (0.89), HNRNPL (0.91), HSP90AA1 (0.89), ING1 (0.93), ING2 (0.96), KLF16 (0.89), MAX (0.93), MXD1 (0.97), MXD3 (0.91), MXD4 (0.92), NCOR2 (0.92), PHB1 (0.91), RUNX1T1 (0.89), SIN3A (0.96), SIN3B (0.98), SKP2 (0.89), SNAI1 (0.89), SUZ12 (0.92), TAF1 (0.89), TBL1X (0.92), TGIF2 (0.90).